Organism: Sulfurihydrogenibium azorense Az-Fu1. Proteins placed by automatic annotation (unreviewed entries).

Member: purine-nucleoside phosphorylase (EC 2.4.2.1). Genes: mtnP (SULAZ_1645, C1DWW5)
  a purine D-ribonucleoside + phosphate = a purine nucleobase + alpha-D-ribose 1-phosphate [RHEA:19805]

Pathway: purine nucleoside salvage (purine metabolism) in Sulfurihydrogenibium azorense Az-Fu1.
